Organism: Sphingobacterium corticibacter. Proteins placed by automatic annotation (unreviewed entries).

Member: 3-hydroxyacyl-CoA dehydrogenase (EC 1.1.1.35). Genes: DC487_15685 (A0A2T8HFI0)
  a (3S)-3-hydroxyacyl-CoA + NAD(+) = a 3-oxoacyl-CoA + NADH + H(+) [RHEA:22432]

Pathway: fatty acid beta-oxidation (lipid metabolism) in Sphingobacterium corticibacter.
